Chromatin organisation > DNA methylation > cytosine methylation reader activities
Digitaria exilis, MapMan bin assignment (PLAZA 5.0)

Identifier: 12.5.4
Parent bin: Chromatin organisation > DNA methylation
Child terms with annotated genes: Chromatin organisation > DNA methylation > cytosine methylation reader activities > methylation reader (MBD1-4/12) (14); Chromatin organisation > DNA methylation > cytosine methylation reader activities > methylation reader (MBD10-11) (4)

Chromatin organisation > DNA methylation > cytosine methylation reader activities > methylation reader (MBD1-4/12) (14):
- Dexi2A01G0021950
- Dexi2B01G0020450
- Dexi3A01G0024390
- Dexi3A01G0025640
- Dexi3B01G0025060
- Dexi4A01G0022650
- Dexi6A01G0008000
- Dexi6A01G0018450
- Dexi6B01G0017160
- Dexi9A01G0025680
- Dexi9A01G0025770
- Dexi9A01G0026020
- Dexi9A01G0026040
- Dexi9A01G0026080

Chromatin organisation > DNA methylation > cytosine methylation reader activities > methylation reader (MBD10-11) (4):
- Dexi3A01G0035800
- Dexi3B01G0037680
- Dexi9B01G0013420
- Dexi9A01G0015090
